Glycolysis in Duffyella gerundensis AR

Genome GCF_020342335.1 (Gammaproteobacteria); 11 of 18 orthologous groups present.

- Glk, Glucokinase (COG0837; EC 2.7.1.2): J9874_RS04320 (WP_225701449.1, 321 aa)
  D-glucose + ATP = D-glucose 6-phosphate + ADP + H(+)
- Pgi, Glucose-6-phosphate isomerase (COG0166; EC 5.3.1.9): J9874_RS01155 (WP_225701284.1, 548 aa)
  alpha-D-glucose 6-phosphate = beta-D-fructose 6-phosphate
- PfkA, 6-phosphofructokinase, ATP- or PPi-dependent (COG0205; EC 2.7.1.11;EC 2.7.1.90): J9874_RS07830 (WP_209502083.1, 326 aa), J9874_RS16660 (WP_067426698.1, 320 aa)
  beta-D-fructose 6-phosphate + ATP = beta-D-fructose 1,6-bisphosphate + ADP + H(+); beta-D-fructose 6-phosphate + diphosphate = beta-D-fructose 1,6-bisphosphate + phosphate + H(+)
- RbsK, 6-phosphofructokinase, ribokinase family (COG0524; EC 2.7.1.11): J9874_RS00065 (WP_187486565.1, 317 aa), J9874_RS00445 (WP_225701240.1, 310 aa), J9874_RS11975 (WP_067428513.1, 433 aa), J9874_RS13815 (WP_067427820.1, 305 aa), J9874_RS15895 (WP_225701136.1, 639 aa), J9874_RS17060 (WP_187487149.1, 309 aa), J9874_RS18010 (WP_157883953.1, 318 aa), J9874_RS18365 (WP_225702055.1, 287 aa)
  beta-D-fructose 6-phosphate + ATP = beta-D-fructose 1,6-bisphosphate + ADP + H(+)
- Fba, Fructose bisphosphate aldolase, class II (COG0191; EC 4.1.2.13): J9874_RS02680 (WP_067433476.1, 359 aa), J9874_RS07845 (WP_187485969.1, 280 aa)
  beta-D-fructose 1,6-bisphosphate = D-glyceraldehyde 3-phosphate + dihydroxyacetone phosphate
- TpiA, Triosephosphate isomerase (COG0149; EC 5.3.1.1): J9874_RS16645 (WP_067426706.1, 255 aa)
  D-glyceraldehyde 3-phosphate = dihydroxyacetone phosphate
- GapA, Glyceraldehyde-3-phosphate dehydrogenase (COG0057; EC 1.2.1.12): J9874_RS02670 (WP_067433482.1, 339 aa), J9874_RS06975 (WP_067431125.1, 332 aa)
  D-glyceraldehyde 3-phosphate + phosphate + NAD(+) = (2R)-3-phospho-glyceroyl phosphate + NADH + H(+)
- Pgk, 3-phosphoglycerate kinase (COG0126; EC 2.7.2.3): J9874_RS02675 (WP_067433479.1, 387 aa)
  (2R)-3-phosphoglycerate + ATP = (2R)-3-phospho-glyceroyl phosphate + ADP
- GpmA, Phosphoglycerate mutase, BPG-dependent (COG0588; EC 5.4.2.11): J9874_RS11200 (WP_067428832.1, 250 aa)
  (2R)-2-phosphoglycerate = (2R)-3-phosphoglycerate
- Eno, Enolase (COG0148; EC 4.2.1.11): J9874_RS03135 (WP_067433242.1, 432 aa)
  (2R)-2-phosphoglycerate = phosphoenolpyruvate + H2O
- PykF, Pyruvate kinase (COG0469; EC 2.7.1.40): J9874_RS06595 (WP_067431423.1, 480 aa), J9874_RS08510 (WP_067430308.1, 470 aa)
  pyruvate + ATP = phosphoenolpyruvate + ADP + H(+)
Not found in this genome: Hxk (COG5026), OxdD (COG2140), Pfk2 (COG4809), Fba1 (COG3588), FbaB (COG1830), GpmI (COG0696), ApgM (COG3635)
